Organism: Pseudarthrobacter sulfonivorans. Proteins placed by automatic annotation (unreviewed entries).

Member. Genes: AU252_20760 (A0A0U3R2C4)
  1,2-di-(9Z-octadecenoyl)-sn-glycero-3-cytidine-5'-diphosphate + 1D-myo-inositol 3-phosphate = 1,2-di-(9Z-octadecenoyl)-sn-glycero-3-phospho-(1D-myo-inositol-3-phosphate) + CMP + H(+) [RHEA:61216]
  a CDP-1,2-diacyl-sn-glycerol + 1D-myo-inositol 3-phosphate = a 1,2-diacyl-sn-glycero-3-phospho-(1D-myo-inositol-3-phosphate) + CMP + H(+) [RHEA:60504]

Pathway: phosphatidylinositol phosphate biosynthesis (phospholipid metabolism) in Pseudarthrobacter sulfonivorans.
